# Quorum sensing - Malacoplasma penetrans
KEGG pathway mpe02024
Organism: Malacoplasma penetrans (Prokaryotes > Bacteria > Mycoplasmatota > Malacoplasma)
Derived from the reference map by orthology, which does not show that the pathway is active here.
Class: Cellular Processes > Cellular community - prokaryotes

Quorum sensing (QS) is a regulatory system that allows bacteria to share information about cell density and adjust gene expression accordingly. All QS bacteria produce and release chemical signal molecules called autoinducers (AIs) that increase in concentration as a function of cell density. The most commonly studied AIs belong to one of the following three categories: acylated homoserine lactones, also referred to as AI-1, used by Gram-negative bacteria; peptide signals, used by Gram-positive bacteria; and AI-2, used by both Gram-negative and Gram-positive bacteria. QS can be divided into at least 4 steps: production of AIs by the bacterial cell; release of AIs, either actively or passively, into the surrounding environment; recognition of AIs by specific receptors; and leading to changes in gene regulation once they exceed a threshold concentration. The processes controlled by QS include virulence, competence, conjugation, antibiotic production, motility, sporulation, and biofilm formation.

Genes
* MYPE8780: oligopeptide ABC transporter permease protein [K15581]
* MYPE8770: oligopeptide ABC transporter permease protein [K15582]
* MYPE8760: oligopeptide ABC transporter ATP-binding protein [K15583]
* MYPE8750: oligopeptide ABC transporter ATP-binding protein [K10823]
* MYPE5550: oligopeptide transport system permease protein OppB [K02033]
* MYPE5540: oligopeptide transport system permease protein OppC [K02034]
* MYPE5530: oligopeptide transport ATP-binding protein OppD [K02031]
* MYPE5520: oligopeptide transport ATP-binding protein OppF [K02032]
* MYPE10400: conserved hypothetical protein [K03217]
* MYPE10240: predicted protein-export membrane protein SecD [K12257]
* MYPE8850: predicted preprotein translocase subunit SecE [K03073]
* MYPE3300: predicted protein-export protein SecG [K03075]
* MYPE9980: preprotein translocase SecY [K03076]
* MYPE5470: preprotein translocase SecA [K03070; EC 7.4.2.8]
* MYPE4840: signal recognition particle GTPase FtsY [K03110]
* MYPE2530: signal recognition particle GTPase [K03106; EC 3.6.5.4]
